# Biosynthesis of vancomycin group antibiotics - Mycolicibacterium rhodesiae
KEGG pathway mrh01055
Organism: Mycolicibacterium rhodesiae (Prokaryotes > Bacteria > Actinomycetota > Mycolicibacterium)
Derived from the reference map by orthology, which does not show that the pathway is active here.
Class: Metabolism > Metabolism of terpenoids and polyketides

Reactions
* dTDP-glucose => dTDP-4-oxo-6-deoxy-D-glucose. dTDP-glucose <=> dTDP-4-oxo-6-deoxy-D-glucose + H2O (R06513, EC 4.2.1.46). Catalysed by dTDP-glucose 4,6-dehydratase: MycrhN_0637.

Other genes on the map
* MycrhN_1486: glycosyl transferase, UDP-glucuronosyltransferase [K16444; EC 2.4.1.310]
* MycrhN_5442: glycosyl transferase, UDP-glucuronosyltransferase [K16444; EC 2.4.1.310]
